# Solute transport > carrier-mediated transport > phosphate transporter (PHT2)

Organism: Cenchrus purpureus
Source: MapMan bin assignment (PLAZA 5.0)

Genes assigned to this bin (2):
- GWHGAORA024208
- GWHGAORA059661

Identifier: 24.2.17
Parent bin: Solute transport > carrier-mediated transport
